Organism: Ficus carica

Inferred computationally, by protein orthology, from the curated rice pathway; names of forms and residue numbers follow that pathway's proteins.

Steps (the source gives no order):

1. dihydrokaempferol + NADPH + H+ + O2 -> dihydroquercetin + NADP+ + H2O
Equation: dihydrokaempferol + NADPH + H+ + O2 -> dihydroquercetin + NADP+ + H2O
Location: cytosol
Enzyme or catalyst: Homologues of flavonoid-3-hydroxylase (LOC_OS10G16974.1), flavonoid 3'-monooxygenase activity (EC 1.14.14.82)
Where:
  dihydroquercetin = (+)-taxifolin
  Homologues of flavonoid-3-hydroxylase (LOC_OS10G16974.1) = any of FCD_00014806, FCD_00014805

2. eriodictyol+O2+alpha-ketoglutarate->dihydroquercetin+CO2+succinate
Equation: eriodictyol + O2 + 2OG -> dihydroquercetin + CO2 + SUCCA
Location: cytosol
Enzyme or catalyst: FCD_00008586, flavanone 3-dioxygenase activity (EC 1.14.11.9)
Where:
  2OG = 2-oxoglutarate(2-)
  SUCCA = succinate(2-)

Genes (3): FCD_00008586, FCD_00014805, FCD_00014806

These steps make up the pathway: Leucopelargonidin and leucocyanidin biosynthesis
Plant Reactome R-FCR-1119415

Parent pathway: Secondary metabolism